# Butanoate metabolism - Xanthomonas oryzae pv. oryzicola BLS256
KEGG pathway xor00650
Organism: Xanthomonas oryzae pv. oryzicola BLS256 (Prokaryotes > Bacteria > other Gammaproteobacteria > Xanthomonas)
Derived from the reference map by orthology, which does not show that the pathway is active here.
Class: Metabolism > Carbohydrate metabolism

Ketone body biosynthesis, acetyl-CoA => acetoacetate/3-hydroxybutyrate/acetone (module M00088, partly present):
1) Acetyl-CoA <=> Acetoacetyl-CoA. 2 Acetyl-CoA <=> CoA + Acetoacetyl-CoA (R00238, EC 2.3.1.9). Catalysed by acetyl-CoA C-acetyltransferase: XOC_0306, XOC_3155.
2) Acetoacetyl-CoA + Acetyl-CoA => (S)-3-Hydroxy-3-methylglutaryl-CoA. Reaction R01978. No gene is listed for this step.
3) (S)-3-Hydroxy-3-methylglutaryl-CoA => Acetoacetate + Acetyl-CoA. (S)-3-Hydroxy-3-methylglutaryl-CoA <=> Acetyl-CoA + Acetoacetate (R01360, EC 4.1.3.4). Catalysed by hydroxymethylglutaryl-CoA lyase: XOC_2239.
4) Acetoacetate <=> (R)-3-Hydroxybutanoate. (R)-3-Hydroxybutanoate + NAD+ <=> Acetoacetate + NADH + H+ (R01361, EC 1.1.1.30). Catalysed by 3-hydroxybutyrate dehydrogenase: XOC_2657.
5) From the product of step 3: Acetoacetate => Acetone. Reaction R01366. No gene is listed for this step.

Further reactions:
Succinate semialdehyde => Succinate. Succinate semialdehyde + NAD+ + H2O <=> Succinate + NADH + H+ (R00713, EC 1.2.1.16). Catalysed by succinate-semialdehyde dehydrogenase / glutarate-semialdehyde dehydrogenase: XOC_2024.
Succinate semialdehyde => Succinate. Succinate semialdehyde + NADP+ + H2O <=> Succinate + NADPH + H+ (R00714, EC 1.2.1.16, 1.2.1.79). Catalysed by succinate-semialdehyde dehydrogenase / glutarate-semialdehyde dehydrogenase: XOC_2024.
Acetoacetate <=> Acetoacetyl-CoA. Succinyl-CoA + Acetoacetate <=> Succinate + Acetoacetyl-CoA (R00410, EC 2.8.3.5). Catalysed by 3-oxoacid CoA-transferase subunit A: lpsI (XOC_3840); 3-oxoacid CoA-transferase subunit B: lpsJ (XOC_3839).
Succinate <=> Fumarate. Quinone + Succinate <=> Hydroquinone + Fumarate (R02164, EC 1.3.5.1). Catalysed by succinate dehydrogenase flavoprotein subunit: sdhA (XOC_2602); succinate dehydrogenase iron-sulfur subunit: XOC_2600; succinate dehydrogenase cytochrome b subunit: sdhC (XOC_2604); succinate dehydrogenase membrane anchor subunit: sdhD (XOC_2603).
Pyruvate => (S)-2-Acetolactate. (S)-2-Acetolactate + CO2 <=> 2 Pyruvate (R00226, EC 2.2.1.6). Catalysed by acetolactate synthase I/II/III large subunit: ilvB (XOC_3714); acetolactate synthase II small subunit: XOC_3715.
Crotonoyl-CoA => Butanoyl-CoA. Butanoyl-CoA + NAD+ <=> Crotonoyl-CoA + NADH + H+ (R01171, EC 1.3.1.44). Catalysed by enoyl-[acyl-carrier protein] reductase / trans-2-enoyl-CoA reductase (NAD+): XOC_0167.
Crotonoyl-CoA <=> (S)-3-Hydroxybutanoyl-CoA. (S)-3-Hydroxybutanoyl-CoA <=> Crotonoyl-CoA + H2O (R03026, EC 4.2.1.150, 4.2.1.17). Catalysed by short-chain-enoyl-CoA hydratase: XOC_1811; 3-hydroxyacyl-CoA dehydrogenase / enoyl-CoA hydratase / 3-hydroxybutyryl-CoA epimerase: XOC_3189.
(S)-3-Hydroxybutanoyl-CoA <=> Acetoacetyl-CoA. (S)-3-Hydroxybutanoyl-CoA + NAD+ <=> Acetoacetyl-CoA + NADH + H+ (R01975, EC 1.1.1.35). Catalysed by 3-hydroxyacyl-CoA dehydrogenase / enoyl-CoA hydratase / 3-hydroxybutyryl-CoA epimerase: XOC_3189; 3-hydroxyacyl-CoA dehydrogenase: XOC_2424.
(S)-3-Hydroxybutanoyl-CoA <=> (R)-3-Hydroxybutanoyl-CoA (R03276, EC 5.1.2.3). Catalysed by 3-hydroxyacyl-CoA dehydrogenase / enoyl-CoA hydratase / 3-hydroxybutyryl-CoA epimerase: XOC_3189.
(R)-3-Hydroxybutanoyl-CoA <=> Acetoacetyl-CoA. (R)-3-Hydroxybutanoyl-CoA + NADP+ <=> Acetoacetyl-CoA + NADPH + H+ (R01977, EC 1.1.1.36). Catalysed by acetoacetyl-CoA reductase: XOC_2099, XOC_3753.
(R)-3-Hydroxybutanoyl-CoA <=> Poly-beta-hydroxybutyrate. n (R)-3-Hydroxybutanoyl-CoA <=> Poly-beta-hydroxybutyrate + n CoA (R04254, EC 2.3.1.304). Catalysed by poly[(R)-3-hydroxyalkanoate] polymerase subunit PhaC: XOC_2654; poly[(R)-3-hydroxyalkanoate] polymerase subunit PhaE: XOC_2655.
Poly-beta-hydroxybutyrate <=> (R)-3-((R)-3-Hydroxybutanoyloxy)butanoate. Poly-beta-hydroxybutyrate + H2O <=> Poly[(R)-3-hydroxybutanoate]x + (R)-3-((R)-3-Hydroxybutanoyloxy)butanoate (R05118, EC 3.1.1.75). Catalysed by poly(3-hydroxybutyrate) depolymerase: XOC_3092.
2-Hydroxyglutarate <=> 2-Hydroxyglutaryl-CoA. Acetyl-CoA + 2-Hydroxyglutarate <=> Acetate + 2-Hydroxyglutaryl-CoA (R04000, EC 2.8.3.12). Catalysed by glutaconate CoA-transferase, subunit A: XOC_4548; glutaconate CoA-transferase, subunit B: XOC_4547.

Compounds on the reference map, across all species:
Pyruvate; Acetyl-CoA; L-Glutamate; 2-Oxoglutarate; Succinate; Succinyl-CoA; Fumarate; Methanol; Butanoyl-CoA; Acetoacetate; Acetone; Succinate semialdehyde; Butanoic acid; Acetoacetyl-CoA; 4-Aminobutanoate; (S)-3-Hydroxy-3-methylglutaryl-CoA; (R)-Malate; Diacetyl; (R)-Acetoin; Crotonoyl-CoA; 4-Hydroxybutanoic acid; (R)-3-Hydroxybutanoate; (S)-3-Hydroxybutanoyl-CoA; Maleic acid; Butanal; (S)-Acetoin; Propan-2-ol; Vinylacetyl-CoA; Glutaconyl-1-CoA; Butanoylphosphate; 2-Hydroxyglutarate; (R,R)-Butane-2,3-diol; (S,S)-Butane-2,3-diol; 2-Hydroxyglutaryl-CoA; (R)-3-Hydroxybutanoyl-CoA; (R)-3-((R)-3-Hydroxybutanoyloxy)butanoate; (S)-2-Acetolactate; 1-Butanol; Poly-beta-hydroxybutyrate; 3-Butynoate; 3-Butyn-1-al; 3-Butyn-1-ol; 4-Hydroxybutyryl-CoA; Methyl acetate; meso-2,3-Butanediol; Propane; Butane

Related pathways:
Glycolysis / Gluconeogenesis; Citrate cycle (TCA cycle); Alanine, aspartate and glutamate metabolism; Arginine and proline metabolism; Pyruvate metabolism; Vitamin B6 metabolism
